Arginine biosynthesis in Enhydrobacter bin 2004

Genome GCF_030246845.1 (Alphaproteobacteria); 12 of 12 orthologous groups present.

- ArgA, N-acetylglutamate synthase (COG1246; EC 2.3.1.1): OJF58_RS03785 (WP_300781740.1, 139 aa)
- ArgJ, Glutamate N-acetyltransferase (ornithine transacetylase) (COG1364; EC 2.3.1.1;EC 2.3.1.35): OJF58_RS13840 (WP_300778206.1, 412 aa)
- ArgB, N-acetylglutamate kinase (COG0548; EC 2.7.2.8): OJF58_RS09515 (WP_300783785.1, 304 aa)
- ArgC, N-acetyl-gamma-glutamylphosphate reductase (COG0002; EC 1.2.1.38): OJF58_RS10300 (WP_300784013.1, 320 aa)
- ArgD, Acetylornithine aminotransferase (COG0160; EC 2.6.1.11): OJF58_RS03365 (WP_300781653.1, 433 aa)
- ArgD, Acetylornithine aminotransferase (COG4992; EC 2.6.1.11;EC 2.6.1.17): OJF58_RS07670 (WP_300783243.1, 390 aa)
- ArgE, Acetylornithine deacetylase (COG0624; EC 3.5.1.16): OJF58_RS03385 (WP_300781657.1, 385 aa), OJF58_RS05910 (WP_300782562.1, 417 aa), OJF58_RS07705 (WP_300783251.1, 389 aa), OJF58_RS10795 (WP_300784188.1, 426 aa), OJF58_RS12260 (WP_300784669.1, 409 aa), OJF58_RS14570 (WP_300778418.1, 395 aa), OJF58_RS15740 (WP_300778645.1, 384 aa), OJF58_RS15745 (WP_300778647.1, 418 aa), OJF58_RS16190 (WP_300778749.1, 479 aa), OJF58_RS20015 (WP_300779509.1, 464 aa), OJF58_RS25105 (WP_300780597.1, 388 aa)
- CarA, Carbamoylphosphate synthase small subunit (COG0505; EC 6.3.5.5): OJF58_RS18390 (WP_300779166.1, 395 aa)
- CarB, Carbamoylphosphate synthase large subunit (COG0458; EC 6.3.5.5): OJF58_RS18395 (WP_300779168.1, 1082 aa), OJF58_RS23135 (WP_300780212.1, 322 aa)
- ArgF, Ornithine carbamoyltransferase (COG0078; EC 2.1.3.3): OJF58_RS07675 (WP_300783244.1, 308 aa)
- ArgG, Argininosuccinate synthase (COG0137; EC 6.3.4.5): OJF58_RS08715 (WP_300783560.1, 418 aa)
- ArgH, Argininosuccinate lyase (COG0165; EC 4.3.2.1): OJF58_RS26185 (WP_300780827.1, 476 aa)
